KBase model GCF_000007305.1: Transport, Inner Membrane
Organism: Pyrococcus furiosus DSM 3638
9 reactions and 16 genes.
The model file names no subsystems; reactions are grouped by the subsystem or pathway that their identifiers have in BiGG, VMH, KEGG or MetaCyc, so a group may be only a fragment of its pathway.

- H2O [cytosol] + ATP [cytosol] + Cbl [extracellular space] -> ADP [cytosol] + Phosphate [cytosol] + H+ [cytosol] + Cbl [cytosol]. Cob(1)alamin transport via ABC system (EC 3.6.3.33), encoded by PF_RS02580.
- L-Glutamate [extracellular space] + Na+ [extracellular space] <-> L-Glutamate [cytosol] + Na+ [cytosol]. Na+/glutamate symport, encoded by PF_RS07360.
- H2O [cytosol] + ATP [cytosol] + Amylotriose [extracellular space] -> ADP [cytosol] + Phosphate [cytosol] + H+ [cytosol] + Amylotriose [cytosol]. ATP phosphohydrolase (disaccharide-importing) (EC 3.6.3.18), encoded by PF_RS08815 and PF_RS09785 and PF_RS09780 and PF_RS09775 and PF_RS09765 and PF_RS00590.
- H2O [cytosol] + ATP [cytosol] + Maltose [extracellular space] -> ADP [cytosol] + Phosphate [cytosol] + H+ [cytosol] + Maltose [cytosol]. Maltose-ABC transport (EC 3.6.3.18, 3.6.3.19, 3.A.1.1.-), encoded by (PF_RS09765 and PF_RS08815) or (PF_RS00590 and PF_RS09780 and PF_RS09785 and PF_RS09775).
- H2O [cytosol] + ATP [cytosol] + D-Ribose [extracellular space] -> ADP [cytosol] + Phosphate [cytosol] + H+ [cytosol] + D-Ribose [cytosol]. monosaccharide-transporting ATPase (EC 3.6.3.17), encoded by PF_RS08565 and PF_RS08570 and PF_RS08575.
- H2O [cytosol] + ATP [cytosol] + Maltohexaose [extracellular space] -> ADP [cytosol] + Phosphate [cytosol] + H+ [cytosol] + Maltohexaose [cytosol]. maltohexaose transport via ABC system, encoded by PF_RS09780 or PF_RS09775 or (PF_RS09765 and PF_RS08815) or (PF_RS00590 and PF_RS09785).
- H2O [cytosol] + ATP [cytosol] + Thiamin [extracellular space] -> ADP [cytosol] + Phosphate [cytosol] + H+ [cytosol] + Thiamin [cytosol]. thiamine transport via ABC system (EC 7.6.2.p), encoded by PF_RS07630 and PF_RS08840 and PF_RS07635 and PF_RS07640 and PF_RS08845.
- D-Glucose [extracellular space] + Phosphoenolpyruvate [cytosol] -> Pyruvate [cytosol] + D-glucose-6-phosphate [cytosol]. D-glucose transport via PEP:Pyr PTS, no gene assigned.
- Mn2+ [extracellular space] + H+ [extracellular space] -> Mn2+ [cytosol] + H+ [cytosol]. manganese transport in via proton symport (EC 2.A.55.-.-), no gene assigned.

Genes: PF_RS02580, PF_RS07360, PF_RS08815, PF_RS09785, PF_RS09780, PF_RS09775, PF_RS09765, PF_RS00590, PF_RS08565, PF_RS08570, PF_RS08575, PF_RS07630, PF_RS08840, PF_RS07635, PF_RS07640, PF_RS08845